Phosphatidylglycerol biosynthesis in Aspergillus turcosus

Class: Phospholipid metabolism. Proteins placed by automatic annotation (unreviewed entries).

Sub-pathway: phosphatidylglycerol from CDP-diacylglycerol
Step 1 of 2: CDP-diacylglycerol--glycerol-3-phosphate 1-phosphatidyltransferase (EC 2.7.8.5). Genes: CFD26_108095 (A0A229XD98)
  a CDP-1,2-diacyl-sn-glycerol + sn-glycerol 3-phosphate = a 1,2-diacyl-sn-glycero-3-phospho-(1'-sn-glycero-3'-phosphate) + CMP + H(+) [RHEA:12593]
